Gut microbiome atlas model msp_0724: Nicotinate and nicotinamide metabolism
Organism: unclassified Sutterellaceae (metagenomic species pangenome msp_0724)
11 reactions.
The model file names no subsystems; reactions are grouped by the subsystem or pathway that their identifiers have in BiGG, VMH, KEGG or MetaCyc, so a group may be only a fragment of its pathway.

1. ATP:NAD+ 2'-phosphotransferase, EC 2.7.1.23
   ATP + NAD => NADP + ADP  (cytosol)

2. ATP:nicotinamide-nucleotide adenylyltransferase, EC 2.7.7.1, 2.7.7.18
   ATP + Nicotinamide ribonucleotide <=> NAD + PPi  (cytosol)

3. Nicotinamide-D-ribonucleotide amidohydrolase, EC 3.5.1.42
   H2O + Nicotinamide ribonucleotide => NH3 + Nicotinate ribonucleotide  (cytosol)

4. Nicotinate D-ribonucleotide:pyrophosphate phosphoribosyltransferase, EC 2.4.2.11
   PPi + Nicotinate ribonucleotide <=> H+ + PRPP + Niacin  (cytosol)

5. Nicotinate D-ribonucleoside:orthophosphate ribosyltransferase, EC 2.4.2.1
   Phosphate + Nicotinate D-ribonucleoside <=> Niacin + Ribose 1-phosphate  (cytosol)

6. N-Ribosylnicotinamide:orthophosphate ribosyltransferase, EC 2.4.2.1
   Phosphate + N-Ribosylnicotinamide <=> Nicotinamide + Ribose 1-phosphate  (cytosol)

7. Nicotinamide amidohydrolase, EC 3.5.1.19
   H2O + Nicotinamide => NH3 + Niacin  (cytosol)

8. ATP:nicotinamide-nucleotide adenylyltransferase, EC 2.7.7.1, 2.7.7.18
   ATP + Nicotinate ribonucleotide <=> PPi + Deamido-NAD  (cytosol)

9. Deamido-NAD+:L-glutamine amido-ligase (AMP-forming), EC 6.3.5.1
   H2O + ATP + L-Glutamine + Deamido-NAD => NAD + PPi + AMP + L-Glutamate  (cytosol)

10. Nicotinate D-ribonucleotide phosphohydrolase, EC 3.1.3.5
   H2O + Nicotinate ribonucleotide => Phosphate + H+ + Nicotinate D-ribonucleoside  (cytosol)

11. Nicotinamide ribonucleotide phosphohydrolase, EC 3.1.3.5
   H2O + Nicotinamide ribonucleotide => Phosphate + H+ + N-Ribosylnicotinamide  (cytosol)